Pyridoxal 5'-phosphate salvage in Phytohabitans suffuscus

Class: Cofactor metabolism. Proteins placed by automatic annotation (unreviewed entries).

Sub-pathway: pyridoxal 5'-phosphate from pyridoxine 5'-phosphate
Step 1 of 1: pyridoxal 5'-phosphate synthase (EC 1.4.3.5). Genes: pdxH (Psuf_038010, A0A6F8YKK8)
  pyridoxine 5'-phosphate + O2 = pyridoxal 5'-phosphate + H2O2 [RHEA:15149]
  pyridoxamine 5'-phosphate + O2 + H2O = pyridoxal 5'-phosphate + H2O2 + NH4(+) [RHEA:15817]
